DNA replication in Formivibrio citricus

Class: Genetic information processing. Proteins placed by automatic annotation (unreviewed entries).

Member: ribonucleoside-diphosphate reductase (EC 1.17.4.1). Genes: SAMN05660284_01288 (A0A1I4YAN0), SAMN05660284_01285 (A0A1I4YBM6)
  a 2'-deoxyribonucleoside 5'-diphosphate + [thioredoxin]-disulfide + H2O = a ribonucleoside 5'-diphosphate + [thioredoxin]-dithiol [RHEA:23252]
